One subsystem of EMBL GEMs Mycobacterium mantenii DSM 45255, a genome-scale metabolic model of Mycobacterium mantenii DSM 45255: 7 reactions and 10 genes.
The model file names no subsystems; reactions are grouped by the subsystem or pathway that their identifiers have in BiGG, VMH, KEGG or MetaCyc, so a group may be only a fragment of its pathway.

- Nicotinamide adenine dinucleotide phosphate + D-Serine <=> 2-Aminomalonate semialdehyde + H+ + Nicotinamide adenine dinucleotide phosphate - reduced in the cytosol. D-serine dehydrogenase, encoded by WP_083095027.1.
- Nicotinamide adenine dinucleotide phosphate + L-Serine <=> 2-Aminomalonate semialdehyde + H+ + Nicotinamide adenine dinucleotide phosphate - reduced in the cytosol. L-serine dehydrogenase (EC 1.1.1.276), encoded by WP_083093168.1 or WP_083095027.1.
- 3-Phospho-D-glycerate + Nicotinamide adenine dinucleotide => 3-Phosphohydroxypyruvate + H+ + Nicotinamide adenine dinucleotide - reduced in the cytosol. Phosphoglycerate dehydrogenase (EC 1.1.1.95), encoded by WP_083093360.1 or WP_083095607.1 or WP_083097348.1.
- 3-Phosphohydroxypyruvate + L-Glutamate => 2-Oxoglutarate + O-Phospho-L-serine in the cytosol. Phosphoserine transaminase (EC 2.6.1.52), encoded by WP_083098075.1.
- H2O + O-Phospho-L-serine => Phosphate + L-Serine in the cytosol. Phosphoserine phosphatase (L-serine) (EC 3.1.3.3), encoded by WP_083092732.1 or WP_083095044.1.
- L-Serine + 5,6,7,8-Tetrahydrofolate <=> Glycine + H2O + 5,10-Methylenetetrahydrofolate in the cytosol. Glycine hydroxymethyltransferase, reversible (EC 2.1.2.1), encoded by WP_083096251.1.
- Nicotinamide adenine dinucleotide + L-Threonine => L-2-Amino-3-oxobutanoate + H+ + Nicotinamide adenine dinucleotide - reduced in the cytosol. L-threonine dehydrogenase (EC 1.1.1.103), encoded by WP_083094599.1.

Genes: WP_083095027.1, WP_083096251.1, WP_083093168.1, WP_083093360.1, WP_083095607.1, WP_083097348.1, WP_083098075.1, WP_083092732.1, WP_083095044.1, WP_083094599.1

Subsystem: Glycine and Serine Metabolism